Cysteine and methionine metabolism in Ajellomyces capsulata (strain NAm1 / WU24)
Subsystem of Path2Models BMID000000142240, a genome-scale metabolic model of Ajellomyces capsulata (strain NAm1 / WU24). It holds 35 reactions and 26 genes.
The model assigns no subsystems; reactions are grouped by the KEGG pathway of their KEGG reaction, so a group may be only a fragment of its pathway. Arrows are two-way because the pipeline did not curate directions.

- H2O + L-cystathionine dizwitterion <-> homocysteine zwitterion + L-serine in the intracellular. L-serine hydro-lyase (adding homocysteine; L-cystathionine-forming) (EC 4.2.1.22), encoded by HCAG_07434.
- H2O + L-cystathionine dizwitterion <-> homocysteine zwitterion + NH4(+) + pyruvate in the intracellular. L-cystathionine L-homocysteine-lyase (deaminating; pyruvate-forming) (EC 4.4.1.8), encoded by HCAG_08029.
- homocysteine zwitterion + 5-methyltetrahydropteroyltri-L-glutamate(4-) <-> tetrahydropteroyltri-L-glutamate(4-) + L-methionine zwitterion in the intracellular. 5-Methyltetrahydropteroyltri-L-glutamate:L-homocysteine S-methyltransferase (EC 2.1.1.14), encoded by HCAG_05565.
- 4-methylthio-2-oxobutanoate + L-glutamate <-> 2-oxoglutarate + L-methionine zwitterion in the intracellular. R07396 (EC 2.6.1.2, 2.6.1.42, 2.6.1.5, 2.6.1.57, 2.6.1.6, 2.6.1.73), encoded by HCAG_04617.
- 2-oxoglutarate + L-cysteate(1-) <-> 3-sulfonatopyruvate(2-) + L-glutamate in the intracellular. L-cysteate:2-oxoglutarate aminotransferase (EC 2.6.1.1), encoded by HCAG_06102 or HCAG_08678.
- 2-oxoglutarate + 3-sulfino-L-alanine <-> 3-sulfinyl-pyruvate + L-glutamate in the intracellular. 3-sulfino-L-alanine:2-oxoglutarate aminotransferase (EC 2.6.1.-, 2.6.1.1), encoded by HCAG_06102 or HCAG_08678.
- 2-oxoglutarate + L-cysteine zwitterion <-> 3-mercaptopyruvate + L-glutamate in the intracellular. L-Cysteine:2-oxoglutarate aminotransferase (EC 2.6.1.1, 2.6.1.3), encoded by HCAG_06102 or HCAG_08678.
- pyruvate + trioxidosulfanidosulfate(1-) <-> 3-mercaptopyruvate + HSO(3)(-) in the intracellular. 3-Mercaptopyruvate:cyanide sulfurtransferase (EC 2.8.1.2), encoded by HCAG_07969.
- 2-oxoglutarate + L-cysteine zwitterion <-> 3-mercaptopyruvate + glutamate(1-) in the intracellular. L-cysteine:2-oxoglutarate aminotransferase (EC 2.6.1.1), encoded by HCAG_06102 or HCAG_08678.
- H(+) + thioredoxin + trioxidosulfanidosulfate(1-) + O-acetyl-L-homoserine zwitterion <-> homocysteine zwitterion + thioredoxin disulfide + acetate + HSO(3)(-) in the intracellular. O-acetyl-L-homoserine acetate-lyase (L-homocysteine forming) (EC 2.5.1.49), encoded by HCAG_07004.
- acetate + L-cysteine zwitterion <-> O-acetyl-L-serine zwitterion + hydrogen sulfide in the intracellular. O3-acetyl-L-serine:hydrogen-sulfide 2-amino-2-carboxyethyltransferase (EC 2.5.1.47, 2.5.1.49, 2.5.1.65, 4.2.99.8), encoded by HCAG_00386 or HCAG_02799.
- H2O + L-cysteine zwitterion <-> H(+) + NH4(+) + pyruvate + hydrogen sulfide in the intracellular. L-Cysteine hydrogen-sulfide-lyase (deaminating; pyruvate-forming) (EC 4.1.99.1, 4.4.1.1, 4.4.1.8), encoded by HCAG_08029.
- O-acetyl-L-homoserine zwitterion + hydrogen sulfide <-> homocysteine zwitterion + acetate in the intracellular. O-acetyl-L-homoserine:hydrogen sulfide S-(3-amino-3-carboxypropyl)transferase (EC 2.5.1.49, 4.2.99.10, 4.2.99.8), encoded by HCAG_07004.
- H(+) + S-adenosyl-L-homocysteine + L-methionine zwitterion <-> homocysteine zwitterion + S-adenosyl-L-methionine in the intracellular. S-Adenosyl-L-methionine:L-homocysteine S-methyltransferase (EC 2.1.1.-, 2.1.1.10), encoded by HCAG_05565.
- H(+) + S-adenosyl-L-methionine <-> CO(2) + S-adenosylmethioninaminium in the intracellular. S-adenosyl-L-methionine carboxy-lyase [(5-deoxy-5-adenosyl)(3-aminopropyl)methylsulfonium-forming] (EC 4.1.1.50), encoded by HCAG_00555.
- H(+) + spermidine(3+) + 5'-S-methyl-5'-thioadenosine <-> putrescine + S-adenosylmethioninaminium in the intracellular. S-adenosylmethioninamine:putrescine 3-aminopropyltransferase (EC 2.5.1.16), encoded by HCAG_04999.
- H(+) + 5'-S-methyl-5'-thioadenosine + spermine(4+) <-> spermidine(3+) + S-adenosylmethioninaminium in the intracellular. S-adenosylmethioninamine:spermidine 3-aminopropyltransferase (EC 2.5.1.16, 2.5.1.22), encoded by HCAG_04999.
- H2O + ATP + L-methionine zwitterion <-> diphosphate(3-) + S-adenosyl-L-methionine + phosphate in the intracellular. ATP:L-methionine S-adenosyltransferase (EC 2.5.1.6), encoded by HCAG_03428.
- H(+) + a DNA 5-methylcytosine + S-adenosyl-L-homocysteine <-> DNA-Cytosines + S-adenosyl-L-methionine in the intracellular. S-Adenosyl-L-methionine:DNA (cytosine-5-)-methyltransferase (EC 2.1.1.37), encoded by HCAG_05096.
- L-methionine zwitterion + (6S)-5,6,7,8-tetrahydrofolate <-> homocysteine zwitterion + 5-methyltetrahydrofolate(2-) in the intracellular. 5-Methyltetrahydrofolate:L-homocysteine S-methyltransferase (EC 2.1.1.13, 2.1.1.14), encoded by HCAG_05565.
- homocysteine zwitterion + betaine <-> N,N-dimethylglycine zwitterion + L-methionine zwitterion in the intracellular. Trimethylaminoacetate:L-homosysteine S-methyltransferase (EC 2.1.1.5), encoded by HCAG_05565.
- thioredoxin + L-methionine S-oxide <-> thioredoxin disulfide + H2O + L-methionine zwitterion in the intracellular. L-methionine:oxidized-thioredoxin S-oxidoreductase (EC 1.8.4.13, 1.8.4.14, 1.8.4.5), encoded by HCAG_07211.
- H2O + dioxygen + L-methionine zwitterion <-> NH4(+) + hydrogen peroxide + 4-methylthio-2-oxobutanoate in the intracellular. L-Methionine:oxygen oxidoreductase (deaminating) (EC 1.4.3.2), encoded by HCAG_04617.
- H(+) + 4-methylthio-2-oxobutanoate + formate <-> dioxygen + 1,2-dihydroxy-3-keto-5-methylthiopentene in the intracellular. 1,2-dihydroxy-5-(methylthio)pent-1-en-3-one:oxygen oxidoreductase (formate-forming) (EC 1.13.11.54), encoded by HCAG_08247.
- H(+) + dioxygen + 1,2-dihydroxy-3-keto-5-methylthiopentene <-> H(+) + 3-(methylthio)propionate + carbon monoxide(1+) + formate in the intracellular. 1,2-dihydroxy-5-(methylthio)pent-1-en-3-one:oxygen oxidoreductase (formate- and CO-forming) (EC 1.13.11.53), encoded by HCAG_08247.
- H(+) + 3-sulfino-L-alanine <-> dioxygen + L-cysteine zwitterion in the intracellular. L-Cysteine:oxygen oxidoreductase (EC 1.13.11.20), encoded by HCAG_00220.
- H2O + L-cystine zwitterion <-> NH4(+) + pyruvate + 3-disulfanyl-L-alanine zwitterion in the intracellular. L-Cystine L-Cysteine-lyase (deaminating) (EC 4.4.1.1, 4.4.1.8), encoded by HCAG_08029.
- ATP + L-aspartate(1-) <-> 4-phosphonato-L-aspartic acid(2-) + ADP in the intracellular. ATP:L-aspartate 4-phosphotransferase (EC 2.7.2.4), encoded by HCAG_03101.
- H(+) + 4-phosphonato-L-aspartic acid(2-) + NADPH <-> L-aspartate 4-semialdehyde + NADP(+) + phosphate in the intracellular. L-Aspartate-4-semialdehyde:NADP+ oxidoreductase (phosphorylating) (EC 1.2.1.11), encoded by HCAG_02124.
- H(+) + NADH(2-) + L-aspartate 4-semialdehyde <-> L-homoserine zwitterion + NAD(+) in the intracellular. L-Homoserine:NAD+ oxidoreductase (EC 1.1.1.3), encoded by HCAG_00014.
- H(+) + L-aspartate 4-semialdehyde + NADPH <-> L-homoserine zwitterion + NADP(+) in the intracellular. L-homoserine:NADP+ oxidoreductase (EC 1.1.1.3), encoded by HCAG_00014.
- CoA + O-acetyl-L-homoserine zwitterion <-> acetyl-CoA(4-) + L-homoserine zwitterion in the intracellular. Acetyl-CoA:L-homoserine O-acetyltransferase (EC 2.3.1.31), encoded by HCAG_00712 or HCAG_01437 or HCAG_03301.
- H2O + 5-(methylsulfanyl)-2,3-dioxopentyl phosphate(2-) <-> S-methyl-5-thio-D-ribulose 1-phosphate(2-) in the intracellular. S-methyl-5-thio-D-ribulose-1-phosphate hydro-lyase (EC 4.2.1.109), encoded by HCAG_06061.
- S-methyl-5-thio-alpha-D-ribose 1-phosphate(2-) <-> S-methyl-5-thio-D-ribulose 1-phosphate(2-) in the intracellular. 5-Methylthio-5-deoxy-D-ribose-1-phosphate ketol-isomerase (EC 5.3.1.23), encoded by HCAG_04072.
- adenine + S-methyl-5-thio-alpha-D-ribose 1-phosphate(2-) <-> 5'-S-methyl-5'-thioadenosine + phosphate in the intracellular. S-methyl-5'-thioadenosine:phosphate S-methyl-5-thio-alpha-D-ribosyl-transferase (EC 2.4.2.28), encoded by HCAG_05768.

Genes: HCAG_07434, HCAG_03101, HCAG_02124, HCAG_00014, HCAG_04617, HCAG_08247, HCAG_06061, HCAG_04072, HCAG_05768, HCAG_04999, HCAG_00555, HCAG_07211, HCAG_08029, HCAG_05565, HCAG_03428, HCAG_05096, HCAG_00386, HCAG_02799, HCAG_06102, HCAG_08678, HCAG_00220, HCAG_07969, HCAG_00712, HCAG_01437, HCAG_03301, HCAG_07004